NADH dehydrogenase in Deferribacteraceae bacterium V6Fe1

Genome GCA_022813675.1 (Deferribacterota); 14 of 15 orthologous groups present.

- NuoB, NADH:ubiquinone oxidoreductase 20 kD subunit (chain B) or related Fe-S oxidoreductase (COG0377; EC 7.1.1.2): DSN97_01290 (UOD35835.1, 155 aa)
  a ubiquinone + NADH + 5 H(+)(in) = a ubiquinol + NAD(+) + 4 H(+)(out)
- NuoD, NADH:ubiquinone oxidoreductase 49 kD subunit (chain D) (COG0649; EC 7.1.1.2): DSN97_01280 (UOD34997.1, 397 aa)
  a ubiquinone + NADH + 5 H(+)(in) = a ubiquinol + NAD(+) + 4 H(+)(out)
- NuoK, NADH:ubiquinone oxidoreductase subunit 11 or 4L (chain K) (COG0713; EC 7.1.1.2): DSN97_01240 (UOD34989.1, 99 aa)
  a ubiquinone + NADH + 5 H(+)(in) = a ubiquinol + NAD(+) + 4 H(+)(out)
- NuoA, NADH:ubiquinone oxidoreductase subunit 3 (chain A) (COG0838; EC 7.1.1.2): DSN97_01295 (UOD34999.1, 117 aa)
  a ubiquinone + NADH + 5 H(+)(in) = a ubiquinol + NAD(+) + 4 H(+)(out)
- NuoJ, NADH:ubiquinone oxidoreductase subunit 6 (chain J) (COG0839; EC 7.1.1.2): DSN97_01245 (UOD34990.1, 166 aa)
  a ubiquinone + NADH + 5 H(+)(in) = a ubiquinol + NAD(+) + 4 H(+)(out)
- NuoC, NADH:ubiquinone oxidoreductase 27 kD subunit (chain C) (COG0852; EC 7.1.1.2): DSN97_01285 (UOD34998.1, 164 aa)
  a ubiquinone + NADH + 5 H(+)(in) = a ubiquinol + NAD(+) + 4 H(+)(out)
- NuoH, NADH:ubiquinone oxidoreductase subunit 1 (chain H) (COG1005; EC 7.1.1.2): DSN97_01255 (UOD34992.1, 328 aa)
  a ubiquinone + NADH + 5 H(+)(in) = a ubiquinol + NAD(+) + 4 H(+)(out)
- NuoN, NADH:ubiquinone oxidoreductase subunit 2 (chain N) (COG1007; EC 7.1.1.2): DSN97_01225 (UOD34986.1, 475 aa)
  a ubiquinone + NADH + 5 H(+)(in) = a ubiquinol + NAD(+) + 4 H(+)(out)
- NuoM, NADH:ubiquinone oxidoreductase subunit 4 (chain M) (COG1008; EC 7.1.1.2): DSN97_01230 (UOD34987.1, 498 aa)
  a ubiquinone + NADH + 5 H(+)(in) = a ubiquinol + NAD(+) + 4 H(+)(out)
- NuoL, Membrane H+-translocase/NADH:ubiquinone oxidoreductase subunit 5 (chain L)/Multisubunit Na+/H+ antiporter, MnhA subunit (COG1009; EC 7.1.1.2): DSN97_01235 (UOD34988.1, 638 aa)
  a ubiquinone + NADH + 5 H(+)(in) = a ubiquinol + NAD(+) + 4 H(+)(out)
- NuoG, NADH dehydrogenase/NADH:ubiquinone oxidoreductase 75 kD subunit (chain G) (COG1034; EC 7.1.1.2): DSN97_05135 (UOD35701.1, 738 aa)
  a ubiquinone + NADH + 5 H(+)(in) = a ubiquinol + NAD(+) + 4 H(+)(out)
- NuoI, Formate hydrogenlyase subunit 6/NADH:ubiquinone oxidoreductase 23 kD subunit (chain I) (COG1143; EC 7.1.1.2): DSN97_01250 (UOD34991.1, 146 aa), DSN97_04820 (UOD35647.1, 249 aa), DSN97_07860 (UOD34072.1, 260 aa), DSN97_09260 (UOD34337.1, 361 aa)
  a ubiquinone + NADH + 5 H(+)(in) = a ubiquinol + NAD(+) + 4 H(+)(out)
- NuoF, NADH:ubiquinone oxidoreductase, NADH-binding 51 kD subunit (chain F) (COG1894; EC 7.1.1.2): DSN97_01270 (UOD34995.1, 596 aa), DSN97_05130 (UOD35700.1, 646 aa), DSN97_07565 (UOD34020.1, 500 aa)
  a ubiquinone + NADH + 5 H(+)(in) = a ubiquinol + NAD(+) + 4 H(+)(out)
- NuoE, NADH:ubiquinone oxidoreductase 24 kD subunit (chain E) (COG1905; EC 7.1.1.2): DSN97_01275 (UOD34996.1, 172 aa)
  a ubiquinone + NADH + 5 H(+)(in) = a ubiquinol + NAD(+) + 4 H(+)(out)
Not found in this genome: NDUFA12 (COG3761)
